L-valine biosynthesis in Roseovarius tolerans

Class: Amino-acid biosynthesis. Proteins placed by automatic annotation (unreviewed entries).

Sub-pathway: L-valine from pyruvate
Step 1 of 4: acetolactate synthase (EC 2.2.1.6). Genes: ilvH (ROTO_10280, A0A0L6CXC3), ilvI (ROTO_10310, A0A0L6CXW0)
  2 pyruvate + H(+) = (2S)-2-acetolactate + CO2 [RHEA:25249]
Step 2 of 4: ketol-acid reductoisomerase (NADP(+)) (EC 1.1.1.86); ketol-acid reductoisomerase [NAD(P)(+)] (EC 1.1.1.383). Genes: ilvC (ROTO_19970, A0A0L6CUG3)
  (2R)-2,3-dihydroxy-3-methylbutanoate + NADP(+) = (2S)-2-acetolactate + NADPH + H(+) [RHEA:22068]
  (2R,3R)-2,3-dihydroxy-3-methylpentanoate + NADP(+) = (S)-2-ethyl-2-hydroxy-3-oxobutanoate + NADPH + H(+) [RHEA:13493]
Step 3 of 4: dihydroxy-acid dehydratase (EC 4.2.1.9). Genes: ilvD (ROTO_22050, A0A0L6CUR5)
  (2R,3R)-2,3-dihydroxy-3-methylpentanoate = (S)-3-methyl-2-oxopentanoate + H2O [RHEA:27694]
  (2R)-2,3-dihydroxy-3-methylbutanoate = 3-methyl-2-oxobutanoate + H2O [RHEA:24809]
Step 4 of 4: branched-chain-amino-acid transaminase (EC 2.6.1.42). Genes: ilvE_2 (ROTO_31080, A0A0L6CRQ0)
  L-isoleucine + 2-oxoglutarate = (S)-3-methyl-2-oxopentanoate + L-glutamate [RHEA:24801]
  L-valine + 2-oxoglutarate = 3-methyl-2-oxobutanoate + L-glutamate [RHEA:24813]
  L-leucine + 2-oxoglutarate = 4-methyl-2-oxopentanoate + L-glutamate [RHEA:18321]
